Other Amino Acid Metabolism in Algoriphagus marinus am2
Subsystem of EMBL GEMs Algoriphagus marinus am2, a genome-scale metabolic model of Algoriphagus marinus am2. It holds 3 reactions and 4 genes.
The model file names no subsystems; reactions are grouped by the subsystem or pathway that their identifiers have in BiGG, VMH, KEGG or MetaCyc, so a group may be only a fragment of its pathway.

1. Choline dehydrogenase, EC 1.1.1.1
   Choline + NAD+ => Betaine aldehyde + H+ + NADH  (cytosol)
   Genes: WP_075348671.1

2. D amino acid oxidase, EC 1.4.3.3
   D-Alanine + H2O + O2 => Hydrogen peroxide + Ammonium + Pyruvate  (cytosol)
   Genes: WP_075349195.1 or WP_075351914.1

3. G glutamyltransferase, EC 2.3.2.2
   L-Alanine + Reduced glutathione => Cys-Gly + 5 L Glutamyl L alanine  (cytosol)
   Genes: WP_075351105.1

Genes: WP_075348671.1, WP_075349195.1, WP_075351914.1, WP_075351105.1